# Glycine, serine and threonine metabolism - Chryseobacterium rhizoplanae
KEGG pathway crhi00260
Organism: Chryseobacterium rhizoplanae (Prokaryotes > Bacteria > Bacteroidota > Chryseobacterium)
Derived from the reference map by orthology, which does not show that the pathway is active here.
Class: Metabolism > Amino acid metabolism

Threonine biosynthesis, aspartate => homoserine => threonine (module M00018, complete in this genome)
1. L-Aspartate => 4-Phospho-L-aspartate. ATP + L-Aspartate <=> ADP + 4-Phospho-L-aspartate (R00480, EC 2.7.2.4). Catalysed by aspartate kinase: KB553_01555, KB553_08290; bifunctional aspartokinase / homoserine dehydrogenase 1: thrA (KB553_11450), KB553_18435.
2. 4-Phospho-L-aspartate => L-Aspartate 4-semialdehyde. L-Aspartate 4-semialdehyde + Orthophosphate + NADP+ <=> 4-Phospho-L-aspartate + NADPH + H+ (R02291, EC 1.2.1.11). Catalysed by aspartate-semialdehyde dehydrogenase: KB553_17295.
3. L-Aspartate 4-semialdehyde <=> L-Homoserine. L-Homoserine + NAD+ <=> L-Aspartate 4-semialdehyde + NADH + H+ (R01773, EC 1.1.1.3). Catalysed by bifunctional aspartokinase / homoserine dehydrogenase 1: thrA, KB553_18435. Alternatively: L-Homoserine + NADP+ <=> L-Aspartate 4-semialdehyde + NADPH + H+ (R01775, EC 1.1.1.3). Catalysed by bifunctional aspartokinase / homoserine dehydrogenase 1: thrA, KB553_18435.
4. L-Homoserine => O-Phospho-L-homoserine. ATP + L-Homoserine <=> ADP + O-Phospho-L-homoserine (R01771, EC 2.7.1.39). Catalysed by homoserine kinase: KB553_11455.
5. O-Phospho-L-homoserine => L-Threonine. O-Phospho-L-homoserine + H2O <=> L-Threonine + Orthophosphate (R01466, EC 4.2.3.1). Catalysed by threonine synthase: thrC (KB553_11460).

Glycine cleavage system (module M00621, complete in this genome)
1. Glycine + Lipoylprotein <=> [Protein]-S8-aminomethyldihydrolipoyllysine + CO2 (R03425, EC 1.4.4.2). Catalysed by glycine cleavage system P protein (glycine dehydrogenase): gcvP (KB553_05790).
2. [Protein]-S8-aminomethyldihydrolipoyllysine + Tetrahydrofolate <=> Dihydrolipoylprotein + 5,10-Methylenetetrahydrofolate + Ammonia (R04125, EC 2.1.2.10). Catalysed by glycine cleavage system T protein (aminomethyltransferase): gcvT (KB553_09420), gcvT (KB553_23380).
3. Dihydrolipoylprotein => Lipoylprotein. Dihydrolipoylprotein + NAD+ <=> Lipoylprotein + NADH + H+ (R03815, EC 1.8.1.4). Catalysed by dihydrolipoyl dehydrogenase: lpdA (KB553_05070), lpdA (KB553_06925).
4. From the substrate of step 2: Glycine + Tetrahydrofolate => Ammonia + 5,10-Methylenetetrahydrofolate. Glycine + Tetrahydrofolate + NAD+ <=> 5,10-Methylenetetrahydrofolate + Ammonia + CO2 + NADH + H+ (R01221, EC 1.4.1.27). Catalysed by glycine cleavage system P protein (glycine dehydrogenase): gcvP; dihydrolipoyl dehydrogenase: lpdA; glycine cleavage system T protein (aminomethyltransferase): gcvT; glycine cleavage system H protein: gcvH (KB553_09425), gcvH (KB553_19255), KB553_09415.

Cysteine biosynthesis, homocysteine + serine => cysteine (module M00338, complete in this genome)
1. L-Serine + L-Homocysteine => L-Cystathionine. L-Serine + L-Homocysteine <=> L-Cystathionine + H2O (R01290, EC 4.2.1.22). Catalysed by cystathionine beta-synthase: KB553_04275, KB553_08510.
2. L-Cystathionine <=> L-Cysteine. L-Cystathionine + H2O <=> L-Cysteine + Ammonia + 2-Oxobutanoate (R01001, EC 4.4.1.1). Catalysed by cystathionine gamma-lyase: KB553_08760.

Serine biosynthesis, glycerate-3P => serine (module M00020, partly present)
1. 3-Phospho-D-glycerate <=> 3-Phosphonooxypyruvate. 3-Phospho-D-glycerate + NAD+ <=> 3-Phosphonooxypyruvate + NADH + H+ (R01513, EC 1.1.1.95). Catalysed by D-3-phosphoglycerate dehydrogenase / 2-oxoglutarate reductase: KB553_02030, KB553_13915, KB553_23400.
2. 3-Phosphonooxypyruvate <=> O-Phospho-L-serine. O-Phospho-L-serine + 2-Oxoglutarate <=> 3-Phosphonooxypyruvate + L-Glutamate (R04173, EC 2.6.1.52). Catalysed by phosphoserine aminotransferase: serC (KB553_02035).
3. O-Phospho-L-serine => L-Serine. Reaction R00582. No gene is listed for this step.

Further reactions
  Glycine <=> L-Serine. 5,10-Methylenetetrahydrofolate + Glycine + H2O <=> Tetrahydrofolate + L-Serine (R00945, EC 2.1.2.1). Catalysed by glycine hydroxymethyltransferase: KB553_10455.
  L-Serine => Pyruvate. L-Serine <=> Pyruvate + Ammonia (R00220, EC 4.3.1.17, 4.3.1.19). Catalysed by L-serine dehydratase: KB553_22310; threonine dehydratase: ilvA (KB553_22505).
  L-2,4-Diaminobutanoate => 1,3-Diaminopropane. L-2,4-Diaminobutanoate <=> 1,3-Diaminopropane + CO2 (R07650, EC 4.1.1.86). Catalysed by L-2,4-diaminobutyrate decarboxylase: KB553_09345.
  L-Threonine <=> Glycine. L-Threonine <=> Glycine + Acetaldehyde (R00751, EC 4.1.2.48). Catalysed by threonine aldolase: KB553_04180.
  Glycine <=> L-2-Amino-3-oxobutanoic acid. Acetyl-CoA + Glycine <=> CoA + L-2-Amino-3-oxobutanoic acid (R00371, EC 2.3.1.29). Catalysed by glycine C-acetyltransferase: KB553_04280, kbl (KB553_23010), KB553_01900.
  Glycine <=> L-Allothreonine. L-Allothreonine <=> Glycine + Acetaldehyde (R06171, EC 4.1.2.48). Catalysed by threonine aldolase: KB553_04180.
  L-Threonine => 2-Oxobutanoate. L-Threonine <=> 2-Oxobutanoate + Ammonia (R00996, EC 4.3.1.19). Catalysed by threonine dehydratase: ilvA.
  L-Serine => L-Cysteine. L-Serine + Hydrogen sulfide <=> L-Cysteine + H2O (R00891, EC 4.2.1.22). Catalysed by cystathionine beta-synthase: KB553_04275, KB553_08510.
  L-Serine => Phosphatidylserine. CDP-diacylglycerol + L-Serine <=> CMP + Phosphatidylserine (R01800, EC 2.7.8.8). Catalysed by CDP-diacylglycerol---serine O-phosphatidyltransferase: KB553_10875.
  L-Serine => L-Tryptophan. L-Serine + Indoleglycerol phosphate <=> L-Tryptophan + D-Glyceraldehyde 3-phosphate + H2O (R02722, EC 4.2.1.20). Catalysed by tryptophan synthase alpha chain: trpA (KB553_23150); tryptophan synthase beta chain: trpB (KB553_23155).
  2-Phospho-D-glycerate <=> 3-Phospho-D-glycerate (R01518, EC 5.4.2.11, 5.4.2.12). Catalysed by 2,3-bisphosphoglycerate-dependent phosphoglycerate mutase: KB553_03615; 2,3-bisphosphoglycerate-independent phosphoglycerate mutase: gpmI (KB553_02250).

Modules complete in this genome
  Cysteine biosynthesis, homocysteine + serine => cysteine (M00338)
  Threonine biosynthesis, aspartate => homoserine => threonine (M00018)
  Glycine cleavage system (M00621)
